Tetrahydrofolylpolyglutamate biosynthesis in Sander lucioperca

Class: Cofactor biosynthesis. Proteins placed by automatic annotation (unreviewed entries).

Member: tetrahydrofolate synthase (EC 6.3.2.17). Genes: fpgs (A0A8C9ZWE4)
  (6S)-5,6,7,8-tetrahydrofolyl-(gamma-L-Glu)(n) + L-glutamate + ATP = (6S)-5,6,7,8-tetrahydrofolyl-(gamma-L-Glu)(n+1) + ADP + phosphate + H(+) [RHEA:10580]
